Pathway: C5-Branched dibasic acid metabolism - Microcaldota archaeon
KEGG pathway marv00660
Organism: Microcaldota archaeon (Prokaryotes > Archaea > Microcaldota > unclassified Microcaldota)
Derived from the reference map by orthology, which does not show that the pathway is active here.
Only part of this genome's gene assignments is listed here.
Class: Metabolism > Carbohydrate metabolism

## Reactions
  Itaconate <=> Itaconyl-CoA. ATP + Itaconate + CoA <=> ADP + Orthophosphate + Itaconyl-CoA (R02404, EC 6.2.1.5). Catalysed by succinyl-CoA synthetase alpha subunit: ARM1_0744; succinyl-CoA synthetase beta subunit: ARM1_0745.
